One subsystem of Photobacterium_phosphoreum_S19_bc15_testmultiplegenomes (TheMEMOLab/SalmonMicrobialGenomeAtlas_SMGA), a genome-scale metabolic model of Photobacterium phosphoreum: 22 reactions and 33 genes.

- ammonioacetone + H2O + O2 => Hydrogen peroxide + methylglyoxal + Ammonium in the cytosol. Aminoacetone:Oxygen Oxidoreductase (Deaminating) (Flavin-Containing) (EC 1.4.3.21, 1.4.3.4, 1.4.3.6), encoded by Photobacterium_phosphoreum_S19_bc15__testmultiplegenomes.RAST.CDS.4226.
- L-aspartate + ATP => 4-Phospho-L-aspartate + ADP in the cytosol. aspartate kinase, irreversible, encoded by Photobacterium_phosphoreum_S19_bc15__testmultiplegenomes.RAST.CDS.2957 or Photobacterium_phosphoreum_S19_bc15__testmultiplegenomes.RAST.CDS.633 or Photobacterium_phosphoreum_S19_bc15__testmultiplegenomes.RAST.CDS.551 or Photobacterium_phosphoreum_S19_bc15__testmultiplegenomes.RAST.CDS.854.
- L-Aspartate 4-semialdehyde + NADP+ + phosphate <=> 4-Phospho-L-aspartate + H+ + NADPH in the cytosol. aspartate-semialdehyde dehydrogenase (EC 1.2.1.11), encoded by Photobacterium_phosphoreum_S19_bc15__testmultiplegenomes.RAST.CDS.1248 or Photobacterium_phosphoreum_S19_bc15__testmultiplegenomes.RAST.CDS.1152.
- Choline + NAD+ => betaine aldehyde + H+ + NADH in the cytosol. choline dehydrogenase (EC 1.1.1, 1.1.1.1), encoded by Photobacterium_phosphoreum_S19_bc15__testmultiplegenomes.RAST.CDS.2399 or Photobacterium_phosphoreum_S19_bc15__testmultiplegenomes.RAST.CDS.2440 or Photobacterium_phosphoreum_S19_bc15__testmultiplegenomes.RAST.CDS.3483 or Photobacterium_phosphoreum_S19_bc15__testmultiplegenomes.RAST.CDS.796 or Photobacterium_phosphoreum_S19_bc15__testmultiplegenomes.RAST.CDS.3482 or Photobacterium_phosphoreum_S19_bc15__testmultiplegenomes.RAST.CDS.785.
- L-homoserine + NAD+ <=> L-Aspartate 4-semialdehyde + H+ + NADH in the cytosol. homoserine dehydrogenase (NADH), encoded by Photobacterium_phosphoreum_S19_bc15__testmultiplegenomes.RAST.CDS.551 or Photobacterium_phosphoreum_S19_bc15__testmultiplegenomes.RAST.CDS.2957.
- L-homoserine + NADP+ <=> L-Aspartate 4-semialdehyde + H+ + NADPH in the cytosol. homoserine dehydrogenase (NADPH) (EC 1.1.1.3), encoded by Photobacterium_phosphoreum_S19_bc15__testmultiplegenomes.RAST.CDS.551 or Photobacterium_phosphoreum_S19_bc15__testmultiplegenomes.RAST.CDS.2957.
- ATP + L-homoserine => ADP + H+ + O-phosphonato-L-homoserine(2-) in the cytosol. homoserine kinase (EC 2.7.1.39), encoded by Photobacterium_phosphoreum_S19_bc15__testmultiplegenomes.RAST.CDS.2956.
- H2O + O-phosphonato-L-homoserine(2-) => phosphate + L-threonine in the cytosol. Threonine Synthase (EC 4.2.3.1), encoded by Photobacterium_phosphoreum_S19_bc15__testmultiplegenomes.RAST.CDS.2955.
- L-threonine => Acetaldehyde + Glycine in the cytosol. Threonine aldolase, encoded by Photobacterium_phosphoreum_S19_bc15__testmultiplegenomes.RAST.CDS.4153 or Photobacterium_phosphoreum_S19_bc15__testmultiplegenomes.RAST.CDS.4293.
- Glycine + H+ + Lipoylprotein => S-Aminomethyldihydrolipoylprotein + CO2 in the cytosol. glycine-cleavage complex (EC 1.4.4.2), encoded by Photobacterium_phosphoreum_S19_bc15__testmultiplegenomes.RAST.CDS.3911.
- S-Aminomethyldihydrolipoylprotein + 5,6,7,8-Tetrahydrofolate => Dihydrolipolprotein + 5,10-Methylenetetrahydrofolate + Ammonium in the cytosol. glycine cleavage complex (EC 2.1.2.10), encoded by (Photobacterium_phosphoreum_S19_bc15__testmultiplegenomes.RAST.CDS.3912 or Photobacterium_phosphoreum_S19_bc15__testmultiplegenomes.RAST.CDS.811) and Photobacterium_phosphoreum_S19_bc15__testmultiplegenomes.RAST.CDS.3913.
- Acetyl-CoA + Glycine => L-2-amino-3-oxobutanoic acid + CoA in the cytosol. glycine C-acetyltransferase irreversible, encoded by Photobacterium_phosphoreum_S19_bc15__testmultiplegenomes.RAST.CDS.2074.
- NAD+ + L-threonine => L-2-amino-3-oxobutanoic acid + H+ + NADH in the cytosol. L-threonine dehydrogenase (EC 1.1.1.103), encoded by Photobacterium_phosphoreum_S19_bc15__testmultiplegenomes.RAST.CDS.2073.
- L-threonine => 2-Oxobutanoate + Ammonium in the cytosol. L-Threonine Deaminase (EC 4.3.1.19), encoded by Photobacterium_phosphoreum_S19_bc15__testmultiplegenomes.RAST.CDS.321.
- 3-Phospho-D-glycerate + NAD+ <=> 3-phosphonatooxypyruvate(3-) + H+ + NADH in the cytosol. 3-Phospho-D-glycerateNAD+ 2-oxidoreductase, encoded by Photobacterium_phosphoreum_S19_bc15__testmultiplegenomes.RAST.CDS.804 or Photobacterium_phosphoreum_S19_bc15__testmultiplegenomes.RAST.CDS.177.
- 3-phosphonatooxypyruvate(3-) + L-glutamate => 2-Oxoglutarate + O-Phospho-L-serine in the cytosol. Phosphoserine Transaminase (EC 2.6.1.52), encoded by Photobacterium_phosphoreum_S19_bc15__testmultiplegenomes.RAST.CDS.2358.
- H2O + O-Phospho-L-serine => phosphate + L-serine in the cytosol. Phosphoserine Phosphatase (L-Serine) (EC 3.1.3.3), encoded by Photobacterium_phosphoreum_S19_bc15__testmultiplegenomes.RAST.CDS.3198 or Photobacterium_phosphoreum_S19_bc15__testmultiplegenomes.RAST.CDS.2877 or Photobacterium_phosphoreum_S19_bc15__testmultiplegenomes.RAST.CDS.2878.
- L-serine + 5,6,7,8-Tetrahydrofolate => Glycine + H2O + 5,10-Methylenetetrahydrofolate in the cytosol. glycine hydroxymethyltransferase, encoded by Photobacterium_phosphoreum_S19_bc15__testmultiplegenomes.RAST.CDS.2747.
- Pyruvate + L-serine <=> L-alanine + 3-hydroxypyruvate in the cytosol. serine-pyruvate aminotransferase (EC 2.6.1.51), encoded by Photobacterium_phosphoreum_S19_bc15__testmultiplegenomes.RAST.CDS.634.
- H+ + 3-hydroxypyruvate + NADH <=> D-glycerate + NAD+ in the cytosol. glycerate dehydrogenase, encoded by Photobacterium_phosphoreum_S19_bc15__testmultiplegenomes.RAST.CDS.35.
- H+ + 3-hydroxypyruvate + NADPH <=> D-glycerate + NADP+ in the cytosol. Glycerate dehydrogenase (NADP), encoded by Photobacterium_phosphoreum_S19_bc15__testmultiplegenomes.RAST.CDS.35.
- L-Allo-threonine => Acetaldehyde + Glycine in the cytosol. L-allo-Threonine Aldolase, encoded by Photobacterium_phosphoreum_S19_bc15__testmultiplegenomes.RAST.CDS.4293 or Photobacterium_phosphoreum_S19_bc15__testmultiplegenomes.RAST.CDS.4153.

Genes: Photobacterium_phosphoreum_S19_bc15__testmultiplegenomes.RAST.CDS.4226, Photobacterium_phosphoreum_S19_bc15__testmultiplegenomes.RAST.CDS.1248, Photobacterium_phosphoreum_S19_bc15__testmultiplegenomes.RAST.CDS.1152, Photobacterium_phosphoreum_S19_bc15__testmultiplegenomes.RAST.CDS.2957, Photobacterium_phosphoreum_S19_bc15__testmultiplegenomes.RAST.CDS.633, Photobacterium_phosphoreum_S19_bc15__testmultiplegenomes.RAST.CDS.551, Photobacterium_phosphoreum_S19_bc15__testmultiplegenomes.RAST.CDS.854, Photobacterium_phosphoreum_S19_bc15__testmultiplegenomes.RAST.CDS.2399, Photobacterium_phosphoreum_S19_bc15__testmultiplegenomes.RAST.CDS.2440, Photobacterium_phosphoreum_S19_bc15__testmultiplegenomes.RAST.CDS.3483, Photobacterium_phosphoreum_S19_bc15__testmultiplegenomes.RAST.CDS.796, Photobacterium_phosphoreum_S19_bc15__testmultiplegenomes.RAST.CDS.3482, Photobacterium_phosphoreum_S19_bc15__testmultiplegenomes.RAST.CDS.785, Photobacterium_phosphoreum_S19_bc15__testmultiplegenomes.RAST.CDS.3911, Photobacterium_phosphoreum_S19_bc15__testmultiplegenomes.RAST.CDS.3912, Photobacterium_phosphoreum_S19_bc15__testmultiplegenomes.RAST.CDS.811, Photobacterium_phosphoreum_S19_bc15__testmultiplegenomes.RAST.CDS.3913, Photobacterium_phosphoreum_S19_bc15__testmultiplegenomes.RAST.CDS.2747, Photobacterium_phosphoreum_S19_bc15__testmultiplegenomes.RAST.CDS.2074, Photobacterium_phosphoreum_S19_bc15__testmultiplegenomes.RAST.CDS.35, Photobacterium_phosphoreum_S19_bc15__testmultiplegenomes.RAST.CDS.2956, Photobacterium_phosphoreum_S19_bc15__testmultiplegenomes.RAST.CDS.804, Photobacterium_phosphoreum_S19_bc15__testmultiplegenomes.RAST.CDS.177, Photobacterium_phosphoreum_S19_bc15__testmultiplegenomes.RAST.CDS.2358, Photobacterium_phosphoreum_S19_bc15__testmultiplegenomes.RAST.CDS.3198, Photobacterium_phosphoreum_S19_bc15__testmultiplegenomes.RAST.CDS.2877, Photobacterium_phosphoreum_S19_bc15__testmultiplegenomes.RAST.CDS.2878, Photobacterium_phosphoreum_S19_bc15__testmultiplegenomes.RAST.CDS.634, Photobacterium_phosphoreum_S19_bc15__testmultiplegenomes.RAST.CDS.4293, Photobacterium_phosphoreum_S19_bc15__testmultiplegenomes.RAST.CDS.4153, Photobacterium_phosphoreum_S19_bc15__testmultiplegenomes.RAST.CDS.2073, Photobacterium_phosphoreum_S19_bc15__testmultiplegenomes.RAST.CDS.321, Photobacterium_phosphoreum_S19_bc15__testmultiplegenomes.RAST.CDS.2955

Subsystem: Glycine, serine, alanine, and threonine metabolism